AGORA2 Paeniclostridium sordellii SSCC18838: Histidine metabolism
Organism: Paeniclostridium sordellii SSCC18838
5 reactions and 5 genes.
Reactions are grouped by the subsystem they have in other AGORA2 strains.

- L-histidine → Ammonium + Urocanate in the cytoplasm. Histidase (EC 4.3.1.3), encoded by Paeniclostridium_sordellii_SSCC18838__.RAST.CDS.2231.
- H2O + Urocanate → 4-Imidazolone-5-propanoate in the cytoplasm. Urocanase (EC 4.2.1.49), encoded by Paeniclostridium_sordellii_SSCC18838__.RAST.CDS.2230.
- 4-Imidazolone-5-propanoate + H2O → N-Formimidoyl-L-glutamate + H+ in the cytoplasm. Imidazolonepropionase (EC 3.5.2.7), encoded by Paeniclostridium_sordellii_SSCC18838__.RAST.CDS.2228.
- H2O + L-Histidinol phosphate → L-Histidinol + phosphate in the cytoplasm. histidinol-phosphatase (EC 3.1.3.15), encoded by Paeniclostridium_sordellii_SSCC18838__.RAST.CDS.173.
- H2O + imidazole-4-acetaldehyde + NAD+ → 2 H+ + imidazol-4-ylacetate + NADH in the cytoplasm. Imidazole Acetaldeyde Dehydrogenase (EC 1.2.1.3), encoded by Paeniclostridium_sordellii_SSCC18838__.RAST.CDS.1916.